Glutathione metabolism in Modicisalibacter muralis

Class: Sulfur metabolism. Proteins placed by automatic annotation (unreviewed entries).

Member: glutathione gamma-glutamate hydrolase (EC 3.4.19.13); gamma-glutamyltransferase (EC 2.3.2.2). Genes: SAMN05661010_03620 (A0A1G9RBX9)
  glutathione + H2O = L-cysteinylglycine + L-glutamate [RHEA:28807]
  an N-terminal (5-L-glutamyl)-[peptide] + an alpha-amino acid = 5-L-glutamyl amino acid + an N-terminal L-alpha-aminoacyl-[peptide] [RHEA:23904]
  an S-substituted glutathione + H2O = an S-substituted L-cysteinylglycine + L-glutamate [RHEA:59468]
